# Glycerolipid metabolism - Spiroplasma mirum ATCC 29335 SMCA
KEGG pathway smia00561
Organism: Spiroplasma mirum ATCC 29335 SMCA (Prokaryotes > Bacteria > Mycoplasmatota > Spiroplasma)
Derived from the reference map by orthology, which does not show that the pathway is active here.
Class: Metabolism > Lipid metabolism

Reactions:
* 1-Acyl-sn-glycerol 3-phosphate => Phosphatidate. Phosphatidate + CoA <=> 1-Acyl-sn-glycerol 3-phosphate + Acyl-CoA (R02241, EC 2.3.1.51). Catalysed by 1-acyl-sn-glycerol-3-phosphate acyltransferase: P344_02585.
* Acyl phosphate + sn-Glycerol 3-phosphate => 1-Acyl-sn-glycerol 3-phosphate. Acyl phosphate + sn-Glycerol 3-phosphate <=> 1-Acyl-sn-glycerol 3-phosphate + Orthophosphate (R12241, EC 2.3.1.275). Catalysed by acyl phosphate:glycerol-3-phosphate acyltransferase: P344_03360, P344_04960.
* Acyl-[acyl-carrier protein] => Acyl phosphate. Acyl-[acyl-carrier protein] + Orthophosphate <=> Acyl phosphate + Acyl-carrier protein (R12240, EC 2.3.1.274). Catalysed by phosphate acyltransferase: P344_00995.
